A KEGG organism pathway
Organism: Macrotis lagotis (bilby) (Eukaryotes > Animals > Mammals > other Metatheria)
Projected from a reference pathway through KEGG orthologs, so not all of it need apply to this organism.
Only part of this genome's gene assignments is listed here.

## Interactions and regulation (reference wiring, genes placed by orthology)
Key: -> activation, -| inhibition, => induced expression, =| repressed expression, --- binding, -+- dissociation, ..> indirect effect, -/- lost interaction, ... state change.
LYN phosphorylates CD79B, BTK, SYK and CD19
LYN -> DAPP1 (phosphorylation)
SYK phosphorylates BLNK and PLCG2
SYK -> PIK3AP1 (phosphorylation)
BLNK --- BTK; GRB2
BTK phosphorylates PLCG2
PLCG2 --- BLNK
PLCG2 is linked to RASGRP3 and PRKCB via Diacylglycerol
PLCG2 -> D-myo-Inositol 1,4,5-trisphosphate
PRKCB -> CARD11 (phosphorylation)
RASGRP3 -> HRAS/KRAS/NRAS
HRAS/KRAS/NRAS ..> FOS/JUN
HRAS/KRAS/NRAS -> RAF1
RAF1 -> MAP2K1/MAP2K2/141522752 [MAP2K1] (phosphorylation)
MAP2K1/MAP2K2/141522752 [MAP2K1] -> MAPK3/MAPK1 (phosphorylation)
MAPK3/MAPK1 -> FOS/JUN (phosphorylation)
GRB2 --- SOS1/SOS2
SOS1/SOS2 -> RASGRP3
PIK3AP1 --- PIK3CA group (PIK3CA, PIK3CB, PIK3CD, PIK3R1, PIK3R2, PIK3R3)
PIK3CA group is linked to AKT1/AKT2/AKT3 via Phosphatidylinositol-3,4,5-trisphosphate
AKT1/AKT2/AKT3 -| GSK3B (phosphorylation)
AKT1/AKT2/AKT3 phosphorylates the complex of IKBKB + IKBKG + CHUK
DAPP1 -> RAC1/RAC2/RAC3
CD19 -> PIK3CA group; VAV3/VAV1/141505182 [VAV]
PTPN6 -| BTK; SYK (dephosphorylation)
BLK -> PLCG2 (phosphorylation)
VAV3/VAV1/141505182 [VAV] --- BLNK
VAV3/VAV1/141505182 [VAV] -> RAC1/RAC2/RAC3
Calcium cation -> PPP3CC group (PPP3CC, PPP3CA, PPP3CB, PPP3R1)
PPP3CC group dephosphorylates NFATC2/NFATC1/NFATC3
INPP5D/INPPL1 -| Phosphatidylinositol-3,4,5-trisphosphate (dephosphorylation)
the complex of MALT1 + BCL10 + CARD11 -> IKBKG (ubiquitination)
IKBKB phosphorylates NFKBIB/NFKBIA
NFKBIB/NFKBIA -+- NFKB1/RELA

## Genes
PIK3CA (141490744): phosphatidylinositol-4,5-bisphosphate 3-kinase catalytic subunit alpha/beta/delta [K00922; EC 2.7.1.153]
PIK3CB (141507321): phosphatidylinositol-4,5-bisphosphate 3-kinase catalytic subunit alpha/beta/delta [K00922; EC 2.7.1.153]
PIK3CD (141509177): phosphatidylinositol-4,5-bisphosphate 3-kinase catalytic subunit alpha/beta/delta [K00922; EC 2.7.1.153]
NFKB1 (141517302): nuclear factor NF-kappa-B p105 subunit [K02580]
NFKBIB (141509441): NF-kappa-B inhibitor beta [K02581]
PIK3R1 (141498262): phosphoinositide-3-kinase regulatory subunit alpha/beta/delta [K02649]
PIK3R2 (141501125): phosphoinositide-3-kinase regulatory subunit alpha/beta/delta [K02649]
PIK3R3 (141512534): phosphoinositide-3-kinase regulatory subunit alpha/beta/delta [K02649]
HRAS (141518566): GTPase HRas [K02833]
GSK3B (141507171): glycogen synthase kinase 3 beta [K03083; EC 2.7.11.26]
INPP5D (141489071): phosphatidylinositol-3,4,5-trisphosphate 5-phosphatase 1 [K03084; EC 3.1.3.86]
SOS1 (141500800): son of sevenless [K03099]
SOS2 (141506565): son of sevenless [K03099]
PPP3CC (141504253): serine/threonine-protein phosphatase 2B catalytic subunit [K04348; EC 3.1.3.16]
PPP3CA (141517271): serine/threonine-protein phosphatase 2B catalytic subunit [K04348; EC 3.1.3.16]
PPP3CB (141520903): serine/threonine-protein phosphatase 2B catalytic subunit [K04348; EC 3.1.3.16]
GRB2 (141514095): growth factor receptor-bound protein 2 [K04364]
RAF1 (141496234): RAF proto-oncogene serine/threonine-protein kinase [K04366; EC 2.7.11.1]
MAP2K1 (141521659): mitogen-activated protein kinase kinase 1 [K04368; EC 2.7.12.2]
141522752: mitogen-activated protein kinase kinase 1 [K04368; EC 2.7.12.2]
MAP2K2 (141500645): mitogen-activated protein kinase kinase 2 [K04369; EC 2.7.12.2]
MAPK3 (141495705): mitogen-activated protein kinase 1/3 [K04371; EC 2.7.11.24]
MAPK1 (141502056): mitogen-activated protein kinase 1/3 [K04371; EC 2.7.11.24]
FOS (141522331): proto-oncogene protein c-fos [K04379]
RAC1 (141498518): Ras-related C3 botulinum toxin substrate 1 [K04392]
NFATC1 (141500700): nuclear factor of activated T-cells, cytoplasmic 1 [K04446]
JUN (141512408): transcription factor AP-1 [K04448]
AKT1 (141506437): RAC serine/threonine-protein kinase [K04456; EC 2.7.11.1]
AKT2 (141509479): RAC serine/threonine-protein kinase [K04456; EC 2.7.11.1]
AKT3 (141513246): RAC serine/threonine-protein kinase [K04456; EC 2.7.11.1]
CHUK (141520783): inhibitor of nuclear factor kappa-B kinase subunit alpha [K04467; EC 2.7.11.10]
NFKBIA (141506536): NF-kappa-B inhibitor alpha [K04734]
RELA (141518767): transcription factor p65 [K04735]
PTPN6 (141493325): tyrosine-protein phosphatase non-receptor type 6 [K05697; EC 3.1.3.48]
VAV3 (141488322): guanine nucleotide exchange factor VAV [K05730]
VAV1 (141500496): guanine nucleotide exchange factor VAV [K05730]
141505182: guanine nucleotide exchange factor VAV [K05730]
LYN (141497294): tyrosine-protein kinase Lyn [K05854; EC 2.7.10.2]
SYK (141500571): spleen tyrosine kinase [K05855; EC 2.7.10.2]
PLCG2 (141504622): phosphatidylinositol phospholipase C, gamma-2 [K05859; EC 3.1.4.11]
PPP3R1 (141502669): serine/threonine-protein phosphatase 2B regulatory subunit [K06268]
CD19 (141495725): B-lymphocyte antigen CD19 [K06465]
CD79B (141514031): CD79B antigen [K06507]
CD81 (141518621): CD81 antigen [K06508]
IKBKB (141504197): inhibitor of nuclear factor kappa-B kinase subunit beta [K07209; EC 2.7.11.10]
IKBKG (141500687): inhibitor of nuclear factor kappa-B kinase subunit gamma [K07210]
CARD11 (141500596): caspase recruitment domain-containing protein 11 [K07367]
BCL10 (141512668): B-cell CLL/lymphoma 10 [K07368]
MALT1 (141498555): mucosa-associated lymphoid tissue lymphoma translocation protein 1 [K07369; EC 3.4.22.-]
BTK (141503202): Bruton agammaglobulinemia tyrosine kinase [K07370; EC 2.7.10.2]
BLNK (141521102): B-cell linker protein [K07371]
KRAS (141493218): GTPase KRas [K07827]
NRAS (141488434): GTPase NRas [K07828]
RAC2 (141515365): Ras-related C3 botulinum toxin substrate 2 [K07860]
RAC3 (141514228): Ras-related C3 botulinum toxin substrate 3 [K07861]
BLK (141504474): B lymphoid tyrosine kinase [K08890; EC 2.7.10.2]
DAPP1 (141517266): dual adapter for phosphotyrosine and 3-phosphotyrosine and 3-phosphoinositide [K12229]
PIK3AP1 (141521096): phosphoinositide 3-kinase adapter protein 1 [K12230]
RASGRP3 (141504590): RAS guanyl-releasing protein 3 [K12362]
INPPL1 (141508565): phosphatidylinositol-3,4,5-trisphosphate 5-phosphatase 2 [K15909; EC 3.1.3.86]
NFATC2 (141504888): nuclear factor of activated T-cells, cytoplasmic 2 [K17332]
NFATC3 (141499219): nuclear factor of activated T-cells, cytoplasmic 3 [K17333]
PRKCB (141495469): classical protein kinase C beta type [K19662; EC 2.7.11.13]

Name of this pathway: B cell receptor signaling pathway - Macrotis lagotis (bilby)
KEGG pathway mlao04662
Class: Organismal Systems > Immune system
